Pyridoxal 5'-phosphate salvage in Beauveria bassiana ARSEF 2860

Class: Cofactor metabolism. Proteins placed by automatic annotation (unreviewed entries).

Other members. Genes: BBA_01610 (J4WII4), BBA_01343 (J5JY29)
